Aeromonas dhakensis AD-69

Carbohydrate-active enzymes of this genome, by CAZy family (locus or protein name [GenBank protein]).
Taxonomy ID: 196024
Lineage: cellular organisms; Bacteria; Pseudomonadati; Pseudomonadota; Gammaproteobacteria; Aeromonadales; Aeromonadaceae; Aeromonas
Glycoside Hydrolases (GH) in 46 proteins; GlycosylTransferases (GT) in 37 proteins; Carbohydrate Esterases (CE) in 4 proteins; Auxiliary Activitys (AA) in 1 proteins; Carbohydrate-Binding Modules (CBM) in 19 proteins

GH1
  AAGU63_00375 [XYZ49652.1]
GH2
  AAGU63_11165 [XYZ51631.1]
  AAGU63_13175 (EbgA) [XYZ47811.1]
GH3
  AAGU63_03960 [XYZ50314.1]
GH4
  AAGU63_12700 [XYZ47728.1]
GH9
  AAGU63_05980 [XYZ50690.1]
GH13
  AAGU63_18490 [XYZ48794.1]
  AAGU63_14665 [XYZ48093.1]
  AAGU63_06340 [XYZ50750.1]
  AAGU63_18975 [XYZ48889.1]
  AAGU63_09545 (TreC) [XYZ51336.1]
GH16
  AAGU63_18335 (fragment) [XYZ48763.1]
GH18+CBM5+CBM5
  AAGU63_07415 [XYZ50954.1]
GH19+CBM5
  AAGU63_01875 [XYZ49927.1]
GH20
  AAGU63_20130 [XYZ49109.1]
  AAGU63_05990 [XYZ50692.1]
GH23
  AAGU63_13990 [XYZ47963.1]
  AAGU63_20290 [XYZ49136.1]
  AAGU63_02325 [XYZ50006.1]
  AAGU63_09905 [XYZ51403.1]
  AAGU63_09350 (MltC) [XYZ51303.1]
  AAGU63_18970 [XYZ51759.1]
  AAGU63_07510 [XYZ50973.1]
  AAGU63_21405 (MltF) [XYZ49348.1]
GH23+CBM50+CBM50+CBM50
  AAGU63_20320 [XYZ49142.1]
GH32
  AAGU63_05325 [XYZ50568.1]
GH36
  AAGU63_22085 [XYZ49472.1]
GH63
  AAGU63_06070 (YgjK) [XYZ50708.1]
GH73
  AAGU63_04675 (FlgJ) [XYZ50441.1]
GH77
  AAGU63_08455 (MalQ) [XYZ51151.1]
GH84
  AAGU63_19840 [XYZ49052.1]
GH102
  AAGU63_01785 (MltA) [XYZ49909.1]
GH103
  AAGU63_20200 (MltB) [XYZ49121.1]
  AAGU63_18080 (MltB) [XYZ48713.1]
  AAGU63_00590 [XYZ49685.1]
GH104
  AAGU63_22600 [XYZ49570.1]
  AAGU63_21845 [XYZ49429.1]
GHnc
  AAGU63_15965 [XYZ51736.1]
  AAGU63_15265 [XYZ48208.1]
GT1
  AAGU63_17975 [XYZ48692.1]
  AAGU63_07850 [XYZ51039.1]
GT2
  AAGU63_07345 (ArnC) [XYZ50941.1]
  AAGU63_00290 [XYZ49635.1]
  AAGU63_12990 [XYZ47782.1]
  AAGU63_17430 [XYZ48591.1]
  AAGU63_04905 [XYZ50486.1]
  AAGU63_18505 [XYZ48797.1]
  AAGU63_04925 [XYZ50490.1]
GT4
  AAGU63_00365 [XYZ49650.1]
  AAGU63_00340 [XYZ49645.1]
  AAGU63_00295 [XYZ49636.1]
  AAGU63_00280 [XYZ49633.1]
  AAGU63_00360 [XYZ49649.1]
GT4+CE4
  AAGU63_11880 [XYZ47582.1]
GT5
  AAGU63_09425 (GlgA) [XYZ51318.1]
GT9
  AAGU63_11860 [XYZ47578.1]
  AAGU63_12090 [XYZ47617.1]
  AAGU63_12995 (WaaF) [XYZ47783.1]
  AAGU63_11855 [XYZ47577.1]
  AAGU63_12985 [XYZ47781.1]
GT19
  AAGU63_06505 (LpxB) [XYZ50780.1]
GT25
  AAGU63_11870 [XYZ47580.1]
GT28
  AAGU63_09850 (MurG) [XYZ51392.1]
GT30
  AAGU63_13000 (WaaA) [XYZ47784.1]
GT35
  AAGU63_02225 [XYZ49988.1]
GT51
  AAGU63_21050 (PbpC) [XYZ51775.1]
  AAGU63_08015 (MrcB) [XYZ51067.1]
  AAGU63_18390 [XYZ48774.1]
  AAGU63_00560 (MtgA) [XYZ51641.1]
GT83
  AAGU63_07360 (ArnT) [XYZ50944.1]
GT104
  AAGU63_18225 (EarP) [XYZ48741.1]
GT119
  AAGU63_18085 (RodA) [XYZ48714.1]
  AAGU63_09855 (FtsW) [XYZ51393.1]
GT121
  AAGU63_11875 [XYZ47581.1]
GTnc
  AAGU63_11500 (PseG) [XYZ47513.1]
  AAGU63_18495 [XYZ48795.1]
CE9
  AAGU63_16580 (NagA) [XYZ48447.1]
  AAGU63_20115 (NagA) [XYZ49106.1]
CE11
  AAGU63_09825 (LpxC) [XYZ51387.1]
AA10+CBM73
  AAGU63_15245 (GbpA) [XYZ48204.1]
CBM5+GH19+CBM73
  AAGU63_07405 [XYZ50952.1]
CBM13
  AAGU63_12150 [XYZ47629.1]
CBM34+GH13
  AAGU63_11405 (MalZ) [XYZ47495.1]
CBM41+CBM48+GH13
  AAGU63_15340 (PulA) [XYZ48222.1]
CBM48+GH13
  AAGU63_08450 (GlgB) [XYZ51150.1]
  AAGU63_08445 (GlgX) [XYZ51149.1]
  AAGU63_02040 (GlgX) [XYZ49951.1]
CBM50
  AAGU63_13455 [XYZ47866.1]
  AAGU63_07680 [XYZ51006.1]
CBM50+CBM50
  AAGU63_16695 [XYZ48470.1]
CBM73+GH18+CBM5
  AAGU63_17240 [XYZ51750.1]
CBMnc
  AAGU63_12155 [XYZ47630.1]